Organism: Granulicella tundricola MP5ACTX9, genome GCF_000178975.2 (Acidobacteriota); 10 of 12 orthologous groups of one pathway present.

- MetL1, Aspartate kinase (COG0527; EC 2.7.2.4): ACIX9_RS14910 (WP_013581325.1, 485 aa)
  L-aspartate + ATP = 4-phospho-L-aspartate + ADP
- Asd, Aspartate-semialdehyde dehydrogenase (COG0136; EC 1.2.1.11): ACIX9_RS05895 (WP_013579563.1, 347 aa), ACIX9_RS14905 (WP_013581324.1, 372 aa)
  L-aspartate 4-semialdehyde + phosphate + NADP(+) = 4-phospho-L-aspartate + NADPH + H(+)
- DapA, 4-hydroxy-tetrahydrodipicolinate synthase (COG0329; EC 4.3.3.7): ACIX9_RS07885 (WP_013579953.1, 341 aa), ACIX9_RS14925 (WP_013581328.1, 307 aa), ACIX9_RS20165 (WP_013572938.1, 307 aa)
  L-aspartate 4-semialdehyde + pyruvate = (2S,4S)-4-hydroxy-2,3,4,5-tetrahydrodipicolinate + H2O + H(+)
- DapB, 4-hydroxy-tetrahydrodipicolinate reductase (COG0289; EC 1.17.1.8): ACIX9_RS14915 (WP_013581326.1, 228 aa)
  (1) (S)-2,3,4,5-tetrahydrodipicolinate + NAD(+) + H2O = (2S,4S)-4-hydroxy-2,3,4,5-tetrahydrodipicolinate + NADH + H(+). (2) (S)-2,3,4,5-tetrahydrodipicolinate + NADP(+) + H2O = (2S,4S)-4-hydroxy-2,3,4,5-tetrahydrodipicolinate + NADPH + H(+)
- DapD, Tetrahydrodipicolinate N-succinyltransferase (COG2171; EC 2.3.1.117): ACIX9_RS14930 (WP_013581329.1, 283 aa)
  (S)-2,3,4,5-tetrahydrodipicolinate + succinyl-CoA + H2O = (S)-2-succinylamino-6-oxoheptanedioate + CoA
- AbgB, N-acetyldiaminopimelate deacetylase (COG1473; EC 3.5.1.47): ACIX9_RS04380 (WP_013579270.1, 453 aa)
  N-acetyl-(2S,6S)-2,6-diaminopimelate + H2O = (2S,6S)-2,6-diaminopimelate + acetate
- DapF, Diaminopimelate epimerase (COG0253; EC 5.1.1.7): ACIX9_RS14055 (WP_013581156.1, 266 aa)
  (2S,6S)-2,6-diaminopimelate = meso-2,6-diaminopimelate
- LysA, Diaminopimelate decarboxylase (COG0019; EC 4.1.1.20): ACIX9_RS09565 (WP_041597029.1, 420 aa)
  meso-2,6-diaminopimelate + H(+) = L-lysine + CO2
- LysX, LysW-2-aminoadipate ligase (COG0189; EC 6.3.2.43): ACIX9_RS10670 (WP_013580498.1, 350 aa), ACIX9_RS16685 (WP_013581664.1, 341 aa), ACIX9_RS22385 (WP_041598228.1, 383 aa)
  [amino-group carrier protein]-C-terminal-L-glutamate + L-2-aminoadipate + ATP = [amino-group carrier protein]-C-terminal-N-(1,4-dicarboxybutan-1-yl)-L-glutamine + ADP + phosphate + H(+)
- Lys2b, 2-aminoadipate reductase (COG3320; EC 1.2.1.31): ACIX9_RS19140 (WP_083808528.1, 362 aa)
  (1) (S)-2-amino-6-oxohexanoate + NADP(+) + H2O = L-2-aminoadipate + NADPH + 2 H(+). (2) (S)-2-amino-6-oxohexanoate + NAD(+) + H2O = L-2-aminoadipate + NADH + 2 H(+)
Not found in this genome: ARO8 (COG1167), Saccharopine reductase (COG1748)

Pathway or system: Lysine biosynthesis.
